Siroheme biosynthesis in Candidatus Accumulibacter aalborgensis

Class: Porphyrin-containing compound metabolism. Proteins placed by automatic annotation (unreviewed entries).

Other members. Genes: ACCAA_810007 (A0A1A8XYA9)
